L-lysine biosynthesis via DAP pathway in Marinobacter maroccanus

Class: Amino-acid biosynthesis. Proteins placed by automatic annotation (unreviewed entries).

Sub-pathway: (S)-tetrahydrodipicolinate from L-aspartate
Step 1 of 4: aspartate kinase (EC 2.7.2.4). Genes: KEHDKFFH_04275 (A0A2S5ZEC1)
  L-aspartate + ATP = 4-phospho-L-aspartate + ADP [RHEA:23776]
Step 2 of 4: aspartate-semialdehyde dehydrogenase (EC 1.2.1.11). Genes: asd (KEHDKFFH_17300, A0A2S5Z6G1)
  L-aspartate 4-semialdehyde + phosphate + NADP(+) = 4-phospho-L-aspartate + NADPH + H(+) [RHEA:24284]
Step 3 of 4: 4-hydroxy-tetrahydrodipicolinate synthase (EC 4.3.3.7). Genes: dapA (KEHDKFFH_08150, A0A2S5ZBB3)
  L-aspartate 4-semialdehyde + pyruvate = (2S,4S)-4-hydroxy-2,3,4,5-tetrahydrodipicolinate + H2O + H(+) [RHEA:34171]
Step 4 of 4: 4-hydroxy-tetrahydrodipicolinate reductase (EC 1.17.1.8). Genes: dapB (KEHDKFFH_09900, A0A2S5ZAJ0)
  (S)-2,3,4,5-tetrahydrodipicolinate + NADP(+) + H2O = (2S,4S)-4-hydroxy-2,3,4,5-tetrahydrodipicolinate + NADPH + H(+) [RHEA:35331]
  (S)-2,3,4,5-tetrahydrodipicolinate + NAD(+) + H2O = (2S,4S)-4-hydroxy-2,3,4,5-tetrahydrodipicolinate + NADH + H(+) [RHEA:35323]

Sub-pathway: LL-2,6-diaminopimelate from (S)-tetrahydrodipicolinate (succinylase route)
Step 1 of 3: 2,3,4,5-tetrahydropyridine-2,6-dicarboxylate N-succinyltransferase (EC 2.3.1.117). Genes: dapD (KEHDKFFH_19415, A0A2S5Z501)
  (S)-2,3,4,5-tetrahydrodipicolinate + succinyl-CoA + H2O = (S)-2-succinylamino-6-oxoheptanedioate + CoA [RHEA:17325]
Step 3 of 3: succinyl-diaminopimelate desuccinylase (EC 3.5.1.18). Genes: dapE (KEHDKFFH_19410, A0A2S5Z4X5)
  N-succinyl-(2S,6S)-2,6-diaminopimelate + H2O = (2S,6S)-2,6-diaminopimelate + succinate [RHEA:22608]

Sub-pathway: DL-2,6-diaminopimelate from LL-2,6-diaminopimelate
Step 1 of 1: diaminopimelate epimerase (EC 5.1.1.7). Genes: dapF (KEHDKFFH_10610, A0A2S5Z9Y0)
  (2S,6S)-2,6-diaminopimelate = meso-2,6-diaminopimelate [RHEA:15393]

Sub-pathway: L-lysine from DL-2,6-diaminopimelate
Step 1 of 1: diaminopimelate decarboxylase (EC 4.1.1.20). Genes: lysA (KEHDKFFH_10615, A0A2S5ZA29)
  meso-2,6-diaminopimelate + H(+) = L-lysine + CO2 [RHEA:15101]
